A KEGG organism pathway
Organism: Vibrio paracholerae (Prokaryotes > Bacteria > other Gammaproteobacteria > Vibrio)
Projected from a reference pathway through KEGG orthologs, so not all of it need apply to this organism.

[Reactions]
  D-Glucose 1-phosphate <=> D-Glucose 6-phosphate (R08639, EC 5.4.2.2). Catalysed by phosphoglucomutase: pgm_1 (SA104470976_00719).
  1D-myo-Inositol 3-phosphate => myo-Inositol. 1D-myo-Inositol 3-phosphate + H2O <=> myo-Inositol + Orthophosphate (R01187, EC 3.1.3.25). Catalysed by myo-inositol-1(or 4)-monophosphatase: suhB (SA104470976_01986).

The pathway described above: Streptomycin biosynthesis - Vibrio paracholerae
KEGG pathway vpl00521
Class: Metabolism > Biosynthesis of other secondary metabolites
